Solute transport > channels > copper cation channel (COPT)
Beta vulgaris, MapMan bin assignment (PLAZA 5.0)

Identifier: 24.3.12
Parent bin: Solute transport > channels

Genes assigned to this bin (2):
- EL10Ac7g16092
- EL10Ac8g19048
